Organism: Utricularia gibba
Source: MapMan bin assignment (PLAZA 5.0)

Genes assigned to this bin (1):
- unitig_744.g24606

MapMan bin: Cytoskeleton organisation > actin and tubulin folding > CCT chaperonin folding complex > subunit beta (CCT2)
Identifier: 20.3.1.2
Parent bin: Cytoskeleton organisation > actin and tubulin folding > CCT chaperonin folding complex
